AMP biosynthesis via salvage pathway in Pestalotiopsis fici W106-1

Class: Purine metabolism. Proteins placed by automatic annotation (unreviewed entries).

Sub-pathway: AMP from adenine
Step 1 of 1: adenine phosphoribosyltransferase (EC 2.4.2.7). Genes: PFICI_13304 (W3WLN7)
  AMP + diphosphate = 5-phospho-alpha-D-ribose 1-diphosphate + adenine [RHEA:16609]

Sub-pathway: AMP from adenosine
Step 1 of 1: adenosine kinase (EC 2.7.1.20). Genes: PFICI_07478 (W3X1Q6)
  adenosine + ATP = AMP + ADP + H(+) [RHEA:20824]
